AGORA2 Enterococcus caccae ATCC BAA 1240: Pentose and glucuronate interconversions
Organism: Enterococcus caccae ATCC BAA 1240
8 reactions and 10 genes.

- D-ribulose 5-phosphate(2-) ⇌ D-Arabinose 5-phosphate in the cytosol. arabinose-5-phosphate isomerase (EC 5.3.1.13), encoded by g.30368.CDS.406.
- L-arabinitol + NADP+ ⇌ L-arabinose + H+ + NADPH in the cytosol. L-arabinitol:NADP oxidoreductase (EC 1.1.1.21), encoded by g.30368.CDS.2082 or g.30368.CDS.197.
- L-arabinose ⇌ L-Ribulose in the cytosol. L-arabinose isomerase (EC 5.3.1.4), encoded by g.30368.CDS.871.
- D-ribose ⇌ D-ribulose in the cytosol. D ribose aldose ketose isomerase, encoded by g.30368.CDS.2764.
- L-Ribulose 5-phosphate ⇌ L-Xylulose 5-phosphate in the cytosol. L-ribulose-5-phosphate 3-epimerase (EC 5.1.3.22, 5.-.-.-), encoded by 1158612.4.2353_38.peg.
- L-Ribulose 5-phosphate ⇌ D-xylulose 5-phosphate(2-) in the cytosol. L-ribulose-phosphate 4-epimerase (EC 5.1.3.4), encoded by g.30368.CDS.1522.
- H2O + 2 NAD+ + UDPglucose ⇌ 3 H+ + 2 NADH + UDP-D-glucuronate in the cytosol. UDPglucoseNAD+ oxidoreductase (EC 1.1.1.22), encoded by g.30368.CDS.894 or g.30368.CDS.1931.
- aldehydo-D-xylose ⇌ D-xylulose in the cytosol. xylose isomerase (EC 5.3.1.5), encoded by g.30368.CDS.178.